# Bacillus licheniformis BL1202

Carbohydrate-active enzymes of this genome, by CAZy family (locus or protein name [GenBank protein]).
Taxonomy ID: 1402
Lineage: cellular organisms; Bacteria; Bacillati; Bacillota; Bacilli; Caryophanales; Bacillaceae; Bacillus; Bacillus subtilis group
Glycoside Hydrolases (GH) in 65 proteins; GlycosylTransferases (GT) in 47 proteins; Polysaccharide Lyases (PL) in 8 proteins; Carbohydrate Esterases (CE) in 12 proteins; Auxiliary Activitys (AA) in 1 proteins; Carbohydrate-Binding Modules (CBM) in 28 proteins

GH1
  BL1202_02772 [AOP15719.1]
  BL1202_00404 (BglA) [AOP13387.1]
  BL1202_04480 (fragment) [AOP17400.1]
  BL1202_04518 [AOP17438.1]
  BL1202_00821 [AOP13790.1]
  BL1202_04479 (BglB) (fragment) [AOP17399.1]
GH3
  BL1202_00202 [AOP13190.1]
GH3+CBM92+CBM6
  BL1202_03845 (BglX) [AOP16766.1]
GH4
  BL1202_00929 (GlvA) [AOP13898.1]
  BL1202_01331 (MelA) [AOP14280.1]
  BL1202_04396 [AOP17316.1]
  BL1202_00350 (CelF) [AOP13333.1]
GH5
  BL1202_02034 [AOP14982.1]
  BL1202_02035 [AOP14983.1]
GH5+CBM3
  BL1202_02293 [AOP15241.1]
GH9+CBM3
  BL1202_02032 [AOP14980.1]
GH12
  BL1202_03592 [AOP16513.1]
GH13
  BL1202_00740 (MalZ) [AOP13709.1]
  BL1202_00872 (TreC) [AOP13841.1]
  BL1202_03589 [AOP16510.1]
  BL1202_00732 (AmyA) [AOP13701.1]
GH18
  BL1202_02102 (fragment) [AOP15050.1]
  BL1202_00353 (fragment) [AOP13336.1]
  BL1202_00355 [AOP13338.1]
GH18+CBM5
  BL1202_00354 (fragment) [AOP13337.1]
GH23
  BL1202_02410 [AOP15358.1]
  BL1202_01445 [AOP14394.1]
GH25+CBM50+CBM50
  BL1202_03893 [AOP16814.1]
  BL1202_03164 [AOP16110.1]
  BL1202_02192 [AOP15140.1]
GH26
  BL1202_00811 (GmuG) [AOP13780.1]
GH28
  BL1202_03814 [AOP16735.1]
GH31
  BL1202_03844 (YicI) [AOP16765.1]
  BL1202_02323 [AOP15271.1]
GH32
  BL1202_04321 (SacA) [AOP17241.1]
  BL1202_04490 [AOP17410.1]
  BL1202_04015 (LevB) [AOP16936.1]
GH32+CBM66
  BL1202_03049 [AOP15995.1]
GH42
  BL1202_01574 (LacZ) [AOP14522.1]
  BL1202_04582 [AOP17502.1]
  BL1202_00465 (BgaB) [AOP13448.1]
GH43
  BL1202_00938 (XynB) (fragment) [AOP13907.1]
  BL1202_01489 [AOP14438.1]
  BL1202_04523 [AOP17443.1]
  BL1202_03310 [AOP16255.1]
GH43+CBM91
  BL1202_00937 (XynD) [AOP13906.1]
  BL1202_00939 (fragment) [AOP13908.1]
GH48
  BL1202_02033 [AOP14981.1]
GH51
  BL1202_03301 (AbfA) [AOP16246.1]
GH53
  BL1202_04581 [AOP17501.1]
GH65
  BL1202_00739 (MapA) [AOP13708.1]
GH68
  BL1202_04014 (SacB) [AOP16935.1]
GH73
  BL1202_02185 [AOP15133.1]
  BL1202_04125 (fragment) [AOP17045.1]
  BL1202_03171 [AOP16117.1]
  BL1202_03900 [AOP16821.1]
GH105
  BL1202_03445 [AOP16390.1]
  BL1202_01564 (YteR) [AOP14512.1]
GH126
  BL1202_04535 [AOP17455.1]
GH171
  BL1202_00201 (NagZ) [AOP13189.1]
GHnc
  BL1202_01083 [AOP14034.1]
GT1
  BL1202_00913 [AOP13882.1]
  BL1202_02098 [AOP15046.1]
  BL1202_00547 [AOP13530.1]
GT2
  BL1202_00881 [AOP13850.1]
  BL1202_04102 (TuaG) [AOP17022.1]
  BL1202_04318 [AOP17238.1]
  BL1202_04538 (MgdA) [AOP17458.1]
  BL1202_03993 (EpsH) [AOP16914.1]
  BL1202_03991 (EpsJ) [AOP16912.1]
  BL1202_04119 [AOP17039.1]
  BL1202_03996 (EpsE) [AOP16917.1]
  BL1202_04465 (BcsA) [AOP17385.1]
  BL1202_04498 [AOP17418.1]
  BL1202_00959 (ArnC) [AOP13928.1]
  BL1202_02365 (Dpm1) [AOP15313.1]
GT4
  BL1202_04107 (TuaC) [AOP17027.1]
  BL1202_02878 [AOP15824.1]
  BL1202_03474 [AOP16419.1]
  BL1202_02414 (WaaG) (fragment) [AOP15362.1]
  BL1202_02601 [AOP15548.1]
  BL1202_01097 (TagE) [AOP14048.1]
  BL1202_03997 (EpsD) [AOP16918.1]
  BL1202_02415 (fragment) [AOP15363.1]
  BL1202_04101 (TuaH) [AOP17021.1]
  BL1202_04120 (TagF) [AOP17040.1]
  BL1202_03995 (EpsF) [AOP16916.1]
GT4+GT2
  BL1202_00880 (MigA) [AOP13849.1]
GT5
  BL1202_03510 (GlgA) [AOP16455.1]
GT8
  BL1202_04373 (WaaJ) [AOP17293.1]
GT26
  BL1202_04123 (TagA) [AOP17043.1]
GT28
  BL1202_03575 [AOP16496.1]
  BL1202_01893 (MurG) [AOP14841.1]
  BL1202_02547 (UgtP) [AOP15494.1]
GT35
  BL1202_03509 (GlgP) [AOP16454.1]
GT51
  BL1202_03616 [AOP16537.1]
  BL1202_01274 [AOP14223.1]
  BL1202_04284 [AOP17204.1]
  BL1202_02587 (MrcA) [AOP15534.1]
GT119
  BL1202_04333 [AOP17253.1]
  BL1202_04334 [AOP17254.1]
  BL1202_01892 [AOP14840.1]
  BL1202_00727 [AOP13696.1]
  BL1202_01855 [AOP14803.1]
  BL1202_00726 [AOP13695.1]
GT122
  BL1202_03994 [AOP16915.1]
GTnc
  BL1202_00879 [AOP13848.1]
PL1
  BL1202_01596 [AOP14544.1]
  BL1202_03333 [AOP16278.1]
  BL1202_04440 [AOP17360.1]
PL3
  BL1202_04048 (fragment) [AOP16968.1]
PL9
  BL1202_02300 [AOP15248.1]
PL11
  BL1202_01571 (YesX) [AOP14519.1]
  BL1202_01568 (YesW) (fragment) [AOP14516.1]
PL26
  BL1202_01575 [AOP14523.1]
CE4
  BL1202_02668 [AOP15615.1]
  BL1202_00731 [AOP13700.1]
  BL1202_02047 [AOP14995.1]
  BL1202_00189 (PdaA) [AOP13182.1]
  BL1202_00903 [AOP13872.1]
CE7
  BL1202_00396 [AOP13379.1]
CE8
  BL1202_03801 [AOP16722.1]
CE9
  BL1202_04641 [AOP17557.1]
CE12
  BL1202_04411 (fragment) [AOP17331.1]
  BL1202_01570 [AOP14518.1]
  BL1202_01573 (RgaE) [AOP14521.1]
CE14
  BL1202_02602 [AOP15549.1]
AA10
  BL1202_00541 [AOP13524.1]
CBM34+GH13
  BL1202_00734 [AOP13703.1]
CBM48+GH13
  BL1202_03513 (GlgB) [AOP16458.1]
CBM50
  BL1202_02657 [AOP15604.1]
  BL1202_03216 [AOP16162.1]
  BL1202_03136 [AOP16082.1]
  BL1202_01771 [AOP14719.1]
  BL1202_01534 [AOP14482.1]
CBM50+CBM50
  BL1202_01186 (LytE) [AOP14135.1]
  BL1202_01501 [AOP14449.1]
  BL1202_02103 [AOP15051.1]
  BL1202_02664 (LytM) [AOP15611.1]
  BL1202_02422 [AOP15370.1]
CBM50+CBM50+CBM50
  BL1202_02477 (LytF) [AOP15424.1]
CBM50+CBM50+GH18
  BL1202_00025 [AOP13040.1]
CBM63
  BL1202_02485 [AOP15432.1]
CBM68+CBM48+GH13
  BL1202_03423 [AOP16368.1]